Oxidative phosphorylation in Leptospira alexanderi serovar Manhao 3 str. L 60

Class: Energy metabolism. Proteins placed by automatic annotation (unreviewed entries).

Member: cytochrome-c oxidase (EC 7.1.1.9). Genes: ctaD (LEP1GSC062_3911, V6I8T2)
  4 Fe(II)-[cytochrome c] + O2 + 8 H(+)(in) = 4 Fe(III)-[cytochrome c] + 2 H2O + 4 H(+)(out) [RHEA:11436]
